Menaquinone biosynthesis in Denitratisoma oestradiolicum DSM 16959

Genome GCF_902813185.1 (Betaproteobacteria); 5 of 12 orthologous groups present.

- MenH, 2-succinyl-6-hydroxy-2,4-cyclohexadiene-1-carboxylate synthase (COG0596; EC 4.2.99.20): DENOEST_RS07165 (WP_145769770.1, 287 aa), DENOEST_RS10685 (WP_145772103.1, 256 aa), DENOEST_RS11470 (WP_145771993.1, 270 aa), DENOEST_RS13565 (WP_145771017.1, 312 aa), DENOEST_RS14545 (WP_145770766.1, 293 aa), DENOEST_RS16735 (WP_170228087.1, 295 aa), DENOEST_RS17160 (WP_170228096.1, 266 aa), DENOEST_RS17170 (WP_145769484.1, 263 aa), DENOEST_RS17765 (WP_197970652.1, 323 aa)
- MenE/FadK, O-succinylbenzoic acid-CoA ligase (COG0318; EC 6.2.1.26): DENOEST_RS00680 (WP_145770191.1, 546 aa), DENOEST_RS03475 (WP_145770017.1, 553 aa), DENOEST_RS05010 (WP_145771877.1, 538 aa), DENOEST_RS05590 (WP_145772298.1, 611 aa), DENOEST_RS06505 (WP_145769650.1, 521 aa), DENOEST_RS06560 (WP_145769660.1, 502 aa), DENOEST_RS09705 (WP_145769196.1, 563 aa), DENOEST_RS09725 (WP_145769200.1, 602 aa), DENOEST_RS11550 (WP_145771979.1, 540 aa), DENOEST_RS12135 (WP_145771092.1, 540 aa), DENOEST_RS12175 (WP_145771100.1, 536 aa), DENOEST_RS13695 (WP_145770992.1, 550 aa), DENOEST_RS15790 (WP_145771542.1, 597 aa), DENOEST_RS18565 (WP_197970659.1, 483 aa)
- MenB, 1,4-dihydroxy-2-naphthoyl-CoA synthase (COG0447; EC 4.1.3.36): DENOEST_RS14075 (WP_145770672.1, 301 aa)
- FadM, 1,4-dihydroxy-2-naphthoyl-CoA hydrolase (COG0824; EC 3.1.2.28): DENOEST_RS00745 (WP_145770179.1, 167 aa), DENOEST_RS16295 (WP_145769326.1, 142 aa), DENOEST_RS18640 (WP_170228159.1, 150 aa)
- MenA, 1,4-dihydroxy-2-naphthoate polyprenyltransferase (COG1575; EC 2.5.1.74): DENOEST_RS16260 (WP_145769319.1, 319 aa)
Not found in this genome: MenF (COG1169), MenD (COG1165), MenC (COG1441), MqnA (COG1427), Add (COG1816), MtnN (COG0775), MqnD (COG2107)
